Organism: Cognatiyoonia sediminum. Proteins placed by automatic annotation (unreviewed entries).

Sub-pathway: UDP from UMP (UMPK route)
Step 1 of 1: UMP kinase (EC 2.7.4.22). Genes: pyrH (SAMN05444003_0580, A0A1M5M094)
  UMP + ATP = UDP + ADP [RHEA:24400]

Sub-pathway: CTP from UDP
Step 2 of 2: CTP synthase (glutamine hydrolyzing) (EC 6.3.4.2). Genes: pyrG (SAMN05444003_0090, A0A1M5L4R3)
  UTP + L-glutamine + ATP + H2O = CTP + L-glutamate + ADP + phosphate + 2 H(+) [RHEA:26426]
  UTP + NH4(+) + ATP = CTP + ADP + phosphate + 2 H(+) [RHEA:16597]
  L-glutamine + H2O = L-glutamate + NH4(+) [RHEA:15889]

Pathway: CTP biosynthesis via de novo pathway (pyrimidine metabolism) in Cognatiyoonia sediminum.
